Malonyl-CoA biosynthesis in Clavispora lusitaniae ATCC 42720

Class: Lipid metabolism. Proteins placed by automatic annotation (unreviewed entries).

Sub-pathway: malonyl-CoA from acetyl-CoA
Step 1 of 1: biotin carboxylase (EC 6.3.4.14); acetyl-CoA carboxylase (EC 6.4.1.2). Genes: CLUG_03660 (C4Y676)
  N(6)-biotinyl-L-lysyl-[protein] + hydrogencarbonate + ATP = N(6)-carboxybiotinyl-L-lysyl-[protein] + ADP + phosphate + H(+) [RHEA:13501]
  hydrogencarbonate + acetyl-CoA + ATP = malonyl-CoA + ADP + phosphate + H(+) [RHEA:11308]
